Organism: Daucus carota
Source: MapMan bin assignment (PLAZA 5.0)

DASS family (5):
DCAR_001771 DCAR_011668 DCAR_021878 DCAR_029950 DCAR_030865

Putative silicon efflux transporter (1):
DCAR_010293

Proton:sodium cation antiporter (1):
DCAR_001640

Phosphate transporter (13):
DCAR_007216, DCAR_023814, DCAR_023825, DCAR_023848, DCAR_024196, DCAR_024197, DCAR_024280, DCAR_027434, DCAR_027435, DCAR_027436, DCAR_030098, DCAR_030998, DCAR_030999

MapMan bin: Solute transport > carrier-mediated transport > IT superfamily
Identifier: 24.2.7
Parent bin: Solute transport > carrier-mediated transport
Child terms with annotated genes: Solute transport > carrier-mediated transport > IT superfamily > DASS family (5); Solute transport > carrier-mediated transport > IT superfamily > putative silicon efflux transporter (LSI2) (1); Solute transport > carrier-mediated transport > IT superfamily > proton:sodium cation antiporter (NHD) (1); Solute transport > carrier-mediated transport > IT superfamily > phosphate transporter (PHO) (13)
